EMBL GEMs Pediococcus inopinatus DSM 20285: Glycolysis / Gluconeogenesis
Organism: Pediococcus inopinatus DSM 20285
16 reactions and 20 genes.
The model file names no subsystems; reactions are grouped by the subsystem or pathway that their identifiers have in BiGG, VMH, KEGG or MetaCyc, so a group may be only a fragment of its pathway.

1. Alcohol dehydrogenase (ethanol, NADP) (ALCD2y), EC 1.1.1.1, 1.1.1.184, 1.1.1.2
   Ethanol + Nicotinamide adenine dinucleotide phosphate <-> Acetaldehyde + H+ + Nicotinamide adenine dinucleotide phosphate - reduced  (cytosol)
   Genes: WP_057773479.1

2. Enolase (ENO), EC 4.2.1.11
   D-Glycerate 2-phosphate <-> H2O + Phosphoenolpyruvate  (cytosol)
   Genes: WP_057771994.1 or WP_057772870.1

3. Pyruvate kinase (PYK), EC 2.7.1.40
   ADP + H+ + Phosphoenolpyruvate -> ATP + Pyruvate  (cytosol)
   Genes: WP_057772133.1

4. L-lactate dehydrogenase (LDH_L), EC 1.1.1.27
   L-Lactate + Nicotinamide adenine dinucleotide <-> H+ + Nicotinamide adenine dinucleotide - reduced + Pyruvate  (cytosol)
   Genes: WP_057772359.1 or WP_057774324.1

5. Phosphoglycerate mutase (PGM), EC 5.4.2.12
   D-Glycerate 2-phosphate <-> 3-Phospho-D-glycerate  (cytosol)
   Genes: WP_057772636.1 or WP_057773078.1 or WP_057774050.1 or WP_057774220.1

6. Phosphoglycerate kinase (PGK), EC 2.7.2.3
   3-Phospho-D-glycerate + ATP <-> 3-Phospho-D-glyceroyl phosphate + ADP  (cytosol)
   Genes: WP_057772865.1

7. Glyceraldehyde-3-phosphate dehydrogenase (GAPD), EC 1.2.1.59
   Glyceraldehyde 3-phosphate + Nicotinamide adenine dinucleotide + Phosphate <-> 3-Phospho-D-glyceroyl phosphate + H+ + Nicotinamide adenine dinucleotide - reduced  (cytosol)
   Genes: WP_057772863.1

8. Fructose-bisphosphate aldolase (FBA), EC 4.1.2.13
   D-Fructose 1,6-bisphosphate <-> Dihydroxyacetone phosphate + Glyceraldehyde 3-phosphate  (cytosol)
   Genes: WP_057772286.1

9. Triose-phosphate isomerase (TPI), EC 5.3.1.1
   Dihydroxyacetone phosphate <-> Glyceraldehyde 3-phosphate  (cytosol)
   Genes: WP_057772867.1

10. Glucose-6-phosphate phosphatase (G6PP), EC 3.1.3.9
   D-Glucose 6-phosphate + H2O -> D-Glucose + Phosphate  (cytosol)
   Genes: WP_057774938.1

11. Hexokinase (D-glucose:ATP) (HEX1), EC 2.7.1.2
   ATP + D-Glucose -> ADP + D-Glucose 6-phosphate + H+  (cytosol)
   Genes: WP_057772531.1 or WP_057774274.1

12. Glucose-6-phosphate isomerase (PGI), EC 5.3.1.9
   D-Glucose 6-phosphate <-> D-Fructose 6-phosphate  (cytosol)
   Genes: WP_057772290.1

13. Phosphofructokinase (PFK), EC 2.7.1.11
   ATP + D-Fructose 6-phosphate -> ADP + D-Fructose 1,6-bisphosphate + H+  (cytosol)
   Genes: WP_057772131.1

14. Glycogen phosphorylase (GLCP)
   Glycogen + Phosphate -> D-Glucose 1-phosphate  (cytosol)

15. Glucose-1-phosphate adenylyltransferase (GLGC), EC 2.7.7.27
   ATP + D-Glucose 1-phosphate + H+ -> ADPglucose + Diphosphate  (cytosol)
   Genes: WP_057772838.1

16. Glycogen synthase (ADPGlc) (GLCS1), EC 2.4.1.21
   ADPglucose -> ADP + Glycogen + H+  (cytosol)